Riboflavin biosynthesis in Propionispora vibrioides

Class: Cofactor biosynthesis. Proteins placed by automatic annotation (unreviewed entries).

Sub-pathway: 2-hydroxy-3-oxobutyl phosphate from D-ribulose 5-phosphate
Step 1 of 1: 3,4-dihydroxy-2-butanone-4-phosphate synthase (EC 4.1.99.12); GTP cyclohydrolase II (EC 3.5.4.25). Genes: ribBA (SAMN04490178_101150, A0A1H8NLJ7)
  D-ribulose 5-phosphate = (2S)-2-hydroxy-3-oxobutyl phosphate + formate + H(+) [RHEA:18457]
  GTP + 4 H2O = 2,5-diamino-6-hydroxy-4-(5-phosphoribosylamino)-pyrimidine + formate + 2 phosphate + 3 H(+) [RHEA:23704]

Sub-pathway: 5-amino-6-(D-ribitylamino)uracil from GTP
Step 2 of 4: diaminohydroxyphosphoribosylaminopyrimidine deaminase (EC 3.5.4.26); 5-amino-6-(5-phosphoribosylamino)uracil reductase (EC 1.1.1.193). Genes: SAMN04490178_101152 (A0A1H8NLU3)
  2,5-diamino-6-hydroxy-4-(5-phosphoribosylamino)-pyrimidine + H2O + H(+) = 5-amino-6-(5-phospho-D-ribosylamino)uracil + NH4(+) [RHEA:21868]
  5-amino-6-(5-phospho-D-ribitylamino)uracil + NADP(+) = 5-amino-6-(5-phospho-D-ribosylamino)uracil + NADPH + H(+) [RHEA:17845]

Sub-pathway: riboflavin from 2-hydroxy-3-oxobutyl phosphate and 5-amino-6-(D-ribitylamino)uracil
Step 1 of 2: 6,7-dimethyl-8-ribityllumazine synthase (EC 2.5.1.78). Genes: ribH (SAMN04490178_101149, A0A1H8NLL2)
  (2S)-2-hydroxy-3-oxobutyl phosphate + 5-amino-6-(D-ribitylamino)uracil = 6,7-dimethyl-8-(1-D-ribityl)lumazine + phosphate + 2 H2O + H(+) [RHEA:26152]
